Organism: Natronorubrum halalkaliphilum. Proteins placed by automatic annotation (unreviewed entries).

Sub-pathway: protein N(6)-(lipoyl)lysine from octanoyl-[acyl-carrier-protein]
Step 2 of 2: lipoyl synthase (EC 2.8.1.8). Genes: lipA (GS429_10900, A0A6B0VL45)
  [[Fe-S] cluster scaffold protein carrying a second [4Fe-4S](2+) cluster] + N(6)-octanoyl-L-lysyl-[protein] + 2 oxidized [2Fe-2S]-[ferredoxin] + 2 S-adenosyl-L-methionine + 4 H(+) = [[Fe-S] cluster scaffold protein] + N(6)-[(R)-dihydrolipoyl]-L-lysyl-[protein] + 4 Fe(3+) + 2 hydrogen sulfide + 2 5'-deoxyadenosine + 2 L-methionine + 2 reduced [2Fe-2S]-[ferredoxin] [RHEA:16585]

Pathway: protein lipoylation via endogenous pathway (protein modification) in Natronorubrum halalkaliphilum.
